Pathway: Retinol metabolism - Phaethon lepturus (White-tailed tropicbird)
KEGG pathway plet00830
Organism: Phaethon lepturus (White-tailed tropicbird) (Eukaryotes > Animals > Birds > other Neoaves)
Genes are placed on KEGG's reference pathway by orthology. The organism may not use every step.
Class: Metabolism > Metabolism of cofactors and vitamins

[Reactions]
- beta-Carotene => Retinal. beta-Carotene + Oxygen <=> 2 Retinal (R00032, EC 1.13.11.63). Catalysed by beta-carotene 15,15'-dioxygenase: BCO1 (104619754).
- Retinal => Retinoate. Retinal + NAD+ + H2O <=> Retinoate + NADH + H+ (R02123, EC 1.2.1.36). Catalysed by retinal dehydrogenase: ALDH1A1 (104616708), ALDH1A3 (104618005), ALDH1A2 (104621882).
- Retinoate => all-trans-Retinoyl-beta-glucuronide. Retinoate + UDP-glucuronate <=> all-trans-Retinoyl-beta-glucuronide + UDP (R02902, EC 2.4.1.17). Catalysed by glucuronosyltransferase: 104618802, 104628701, 104628703, 104628702.
- Retinoate => all-trans-18-Hydroxyretinoic acid. Retinoate + [Reduced NADPH---hemoprotein reductase] + Oxygen <=> all-trans-18-Hydroxyretinoic acid + [Oxidized NADPH---hemoprotein reductase] + H2O (R08390, EC 1.14.14.1, 1.14.14.-). Catalysed by cytochrome P450 family 2 subfamily C: 104626155, 104623081; cytochrome P450 family 3 subfamily A: 104620401, 104621601; cytochrome P450 family 26 subfamily A: 104619277; cytochrome P450 family 26 subfamily C: 104614719.
- Retinoate => all-trans-5,6-Epoxyretinoic acid. Retinoate + NADPH + H+ + Oxygen <=> all-trans-5,6-Epoxyretinoic acid + NADP+ + H2O (R08391, EC 1.14.14.1). Catalysed by cytochrome P450 family 3 subfamily A: 104620401, 104621601.
- Retinoate => all-trans-4-Hydroxyretinoic acid. Retinoate + [Reduced NADPH---hemoprotein reductase] + Oxygen <=> all-trans-4-Hydroxyretinoic acid + [Oxidized NADPH---hemoprotein reductase] + H2O (R08392, EC 1.14.14.1, 1.14.14.-). Catalysed by cytochrome P450 family 2 subfamily C: 104626155, 104623081; cytochrome P450 family 2 subfamily W1: 104614802; cytochrome P450 family 3 subfamily A: 104620401, 104621601; cytochrome P450 family 26 subfamily A: 104619277; cytochrome P450 family 26 subfamily C: 104614719.
- Retinal => Retinoate. Retinal + Oxygen + H2O <=> Retinoate + Hydrogen peroxide (R02125, EC 1.2.3.1). Catalysed by aldehyde oxidase: AOX1 (104617618).
- 11-cis-Retinal <=> 11-cis-Retinol. 11-cis-Retinol + NAD+ <=> 11-cis-Retinal + NADH + H+ (R03048, EC 1.1.1.-). Catalysed by retinol dehydrogenase 10: RDH10 (104620574).
- 11-cis-Retinal <=> 11-cis-Retinol. 11-cis-Retinol + NADP+ <=> 11-cis-Retinal + NADPH + H+ (R08380, EC 1.1.1.-). Catalysed by retinol dehydrogenase 10: RDH10.
- 9-cis-Retinal => 9-cis-Retinoic acid. 9-cis-Retinal + Oxygen + H2O <=> 9-cis-Retinoic acid + Hydrogen peroxide (R08384, EC 1.2.3.1). Catalysed by aldehyde oxidase: AOX1.
- 9-cis-Retinal => 9-cis-Retinoic acid. 9-cis-Retinal + NAD+ + H2O <=> 9-cis-Retinoic acid + NADH + H+ (R08385, EC 1.2.1.36). Catalysed by retinal dehydrogenase: ALDH1A1, ALDH1A3, ALDH1A2.
- 9-cis-Retinol <=> 9-cis-Retinal. 9-cis-Retinol + NADP+ <=> 9-cis-Retinal + NADPH + H+ (R08383, EC 1.1.1.-). Catalysed by retinol dehydrogenase 12: 104621391.
- Retinol <=> Retinal. Retinol + NAD+ <=> Retinal + NADH + H+ (R02124, EC 1.1.1.1, 1.1.1.105). Catalysed by S-(hydroxymethyl)glutathione dehydrogenase / alcohol dehydrogenase: ADH5 (104623585); retinol dehydrogenase / 3alpha-hydroxysteroid dehydrogenase: DHRS9 (104620818); alcohol dehydrogenase 1/7: 104623007, 104623008; all-trans-retinol dehydrogenase (NAD+): 104616664, SDR16C5 (104627557).
- Retinyl ester => Retinol. Retinyl palmitate + H2O <=> Retinol + Hexadecanoic acid (R02368, EC 3.1.1.-). Catalysed by patatin-like phospholipase domain-containing protein 4: PNPLA4 (104615719).
- Retinol <=> Retinal. Retinol + NADP+ <=> Retinal + NADPH + H+ (R08379, EC 1.1.1.300, 1.1.1.-). Catalysed by short-chain dehydrogenase/reductase 3: DHRS3 (104622674); retinol dehydrogenase 8: 104623828, 104614760; retinol dehydrogenase 10: RDH10; retinol dehydrogenase 12: 104621391.
- Retinyl ester => 11-cis-Retinol. Retinyl ester + H2O <=> 11-cis-Retinol + Fatty acid (R08388, EC 3.1.1.64). Catalysed by retinoid isomerohydrolase / lutein isomerase: RPE65 (104628784).
- Retinol => all-trans-3,4-Didehydroretinol. Retinol + 2 Reduced adrenal ferredoxin + 2 H+ + Oxygen <=> all-trans-3,4-Didehydroretinol + 2 Oxidized adrenal ferredoxin + 2 H2O (R11952, EC 1.14.19.53). Catalysed by all-trans-retinol 3,4-desaturase: 104613748.
